Pyrimidine degradation in Desulfofarcimen acetoxidans DSM 771

Genome GCF_000024205.1 (Clostridia); 5 of 7 orthologous groups present.

- PncA, Ureidoacrylate amidohydrolase (COG1335; EC 3.5.1.110): DTOX_RS13475 (WP_015758239.1, 189 aa), DTOX_RS13585 (WP_015758258.1, 235 aa), DTOX_RS13735 (WP_015758289.1, 176 aa)
- RidA, Enamine deaminase RidA (COG0251; EC 3.5.99.10): DTOX_RS16205 (WP_015758764.1, 152 aa)
- NfnB, Malonic semialdehyde reductase (COG0778; EC 1.1.1.298): DTOX_RS04305 (WP_015756505.1, 187 aa), DTOX_RS11385 (WP_015757839.1, 170 aa)
- RutF, NADH-flavin reductase (COG1853; EC 1.5.1.42): DTOX_RS01845 (WP_015756034.1, 200 aa), DTOX_RS02180 (WP_015756089.1, 185 aa), DTOX_RS19155 (WP_015759319.1, 168 aa), DTOX_RS24865 (WP_015758186.1, 227 aa)
- UraA, Xanthine/uracil permease (COG2233): DTOX_RS03740 (WP_015756398.1, 441 aa)
Not found in this genome: SsuD (COG2141), YdfG (COG4221)
